Organism: Ceratophyllum demersum
Source: MapMan bin assignment (PLAZA 5.0)

Factor (1):
CDE01G0158

Factor (2):
CDE01G0540, CDE12G0845

Factor (2):
CDE08G0400, CDE02G1224

Factor (2):
CDE03G0519, CDE04G1029

MapMan bin: RNA biosynthesis > RNA polymerase II-dependent transcription > RNA polymerase-II assembly and nuclear import
Identifier: 15.3.1
Parent bin: RNA biosynthesis > RNA polymerase II-dependent transcription
Child terms with annotated genes: RNA biosynthesis > RNA polymerase II-dependent transcription > RNA polymerase-II assembly and nuclear import > assembly factor (RPAP3) (1); RNA biosynthesis > RNA polymerase II-dependent transcription > RNA polymerase-II assembly and nuclear import > nuclear import factor (RIMA) (2); RNA biosynthesis > RNA polymerase II-dependent transcription > RNA polymerase-II assembly and nuclear import > nuclear import factor (GPN1/QQT2) (2); RNA biosynthesis > RNA polymerase II-dependent transcription > RNA polymerase-II assembly and nuclear import > nuclear import factor (GPN3) (2)
